Organism: Corynebacterium maris DSM 45190. Proteins placed by automatic annotation (unreviewed entries).

Sub-pathway: (R)-pantoate from 3-methyl-2-oxobutanoate
Step 1 of 2: 3-methyl-2-oxobutanoate hydroxymethyltransferase (EC 2.1.2.11). Genes: panB (B841_00085, S5SZ30)
  (6R)-5,10-methylene-5,6,7,8-tetrahydrofolate + 3-methyl-2-oxobutanoate + H2O = 2-dehydropantoate + (6S)-5,6,7,8-tetrahydrofolate [RHEA:11824]
Step 2 of 2: 2-dehydropantoate 2-reductase (EC 1.1.1.169). Genes: B841_05125 (S5TIH7)
  (R)-pantoate + NADP(+) = 2-dehydropantoate + NADPH + H(+) [RHEA:16233]

Sub-pathway: beta-alanine from L-aspartate
Step 1 of 1: aspartate 1-decarboxylase (EC 4.1.1.11). Genes: panD (B841_00280, S5SR37)
  L-aspartate + H(+) = beta-alanine + CO2 [RHEA:19497]

Sub-pathway: (R)-pantothenate from (R)-pantoate and beta-alanine
Step 1 of 1: pantoate--beta-alanine ligase (AMP-forming) (EC 6.3.2.1). Genes: panC (B841_00080, S5SR10), B841_11225 (S5SX77)
  (R)-pantoate + beta-alanine + ATP = (R)-pantothenate + AMP + diphosphate + H(+) [RHEA:10912]

Pathway: (R)-pantothenate biosynthesis (cofactor biosynthesis) in Corynebacterium maris DSM 45190.
